One subsystem of EMBL GEMs Streptomyces griseoplanus NRRL B 3064, a genome-scale metabolic model of Streptomyces griseoplanus NRRL B 3064: 21 reactions and 31 genes.
The model file names no subsystems; reactions are grouped by the subsystem or pathway that their identifiers have in BiGG, VMH, KEGG or MetaCyc, so a group may be only a fragment of its pathway.

- L-Aspartate + GTP + IMP → N6-(1,2-Dicarboxyethyl)-AMP + GDP + 2 H+ + Phosphate in the cytosol. Adenylosuccinate synthase (EC 6.3.4.4), encoded by WP_055586320.1.
- N6-(1,2-Dicarboxyethyl)-AMP ⇌ AMP + Fumarate in the cytosol. Adenylsuccinate lyase (EC 4.3.2.2), encoded by WP_055586803.1.
- (S)-2-[5-Amino-1-(5-phospho-D-ribosyl)imidazole-4-carboxamido]succinate ⇌ 5-Amino-1-(5-Phospho-D-ribosyl)imidazole-4-carboxamide + Fumarate in the cytosol. Adenylosuccinate lyase (EC 4.3.2.2), encoded by WP_055586803.1.
- 10-Formyltetrahydrofolate + 5-Amino-1-(5-Phospho-D-ribosyl)imidazole-4-carboxamide ⇌ 5-Formamido-1-(5-phospho-D-ribosyl)imidazole-4-carboxamide + 5,6,7,8-Tetrahydrofolate in the cytosol. Phosphoribosylaminoimidazolecarboxamide formyltransferase (EC 2.1.2.3), encoded by WP_055591174.1 or WP_055591278.1.
- H2O + IMP ⇌ 5-Formamido-1-(5-phospho-D-ribosyl)imidazole-4-carboxamide in the cytosol. IMP cyclohydrolase (EC 3.5.4.10), encoded by WP_055591174.1 or WP_055591278.1.
- 10-Formyltetrahydrofolate + N1-(5-Phospho-D-ribosyl)glycinamide ⇌ N2-Formyl-N1-(5-phospho-D-ribosyl)glycinamide + H+ + 5,6,7,8-Tetrahydrofolate in the cytosol. Phosphoribosylglycinamide formyltransferase (EC 2.1.2.2), encoded by WP_055586592.1 or WP_055591175.1.
- ATP + N2-Formyl-N1-(5-phospho-D-ribosyl)glycinamide + L-Glutamine + H2O → ADP + 2-(Formamido)-N1-(5-phospho-D-ribosyl)acetamidine + L-Glutamate + H+ + Phosphate in the cytosol. Phosphoribosylformylglycinamidine synthase (EC 6.3.5.3), encoded by WP_055586307.1 and WP_055586308.1.
- ATP + 2-(Formamido)-N1-(5-phospho-D-ribosyl)acetamidine → ADP + 5-amino-1-(5-phospho-D-ribosyl)imidazole + 2 H+ + Phosphate in the cytosol. Phosphoribosylaminoimidazole synthase (EC 6.3.3.1), encoded by WP_055586302.1.
- L-Aspartate + Carbamoyl phosphate → N-Carbamoyl-L-aspartate + H+ + Phosphate in the cytosol. Aspartate carbamoyltransferase (EC 2.1.3.2), encoded by WP_055588803.1.
- (S)-Dihydroorotate + H2O ⇌ N-Carbamoyl-L-aspartate + H+ in the cytosol. Dihydroorotase (EC 3.5.2.3), encoded by WP_055588802.1 or WP_055589066.1.
- ATP + L-Glutamine + H2O + UTP → ADP + CTP + L-Glutamate + 2 H+ + Phosphate in the cytosol. CTP synthase (glutamine) (EC 6.3.4.2), encoded by WP_055586371.1 or WP_079062918.1.
- (S)-Dihydroorotate + Ubiquinone-8 → Orotate + Ubiquinol-8 in the cytosol. Dihydoorotic acid dehydrogenase (quinone8), encoded by WP_055588798.1.
- Orotidine 5'-phosphate + Diphosphate ⇌ Orotate + 5-Phospho-alpha-D-ribose 1-diphosphate in the cytosol. Orotate phosphoribosyltransferase (EC 2.4.2.10), encoded by WP_055587158.1 or WP_055590970.1.
- L-Glutamine + H2O + 5-Phospho-alpha-D-ribose 1-diphosphate → L-Glutamate + Diphosphate + 5-Phospho-beta-D-ribosylamine in the cytosol. Glutamine phosphoribosyldiphosphate amidotransferase (EC 2.4.2.14), encoded by WP_055586303.1 or WP_055587100.1.
- ATP + Glycine + 5-Phospho-beta-D-ribosylamine ⇌ ADP + N1-(5-Phospho-D-ribosyl)glycinamide + H+ + Phosphate in the cytosol. Phosphoribosylglycinamide synthase (EC 6.3.4.13), encoded by WP_055586315.1.
- (S)-Dihydroorotate + Menaquinone 8 → Menaquinol 8 + Orotate in the cytosol. Dihydroorotic acid (menaquinone-8), encoded by WP_055588798.1.
- H2O + IMP + Nicotinamide adenine dinucleotide → H+ + Nicotinamide adenine dinucleotide - reduced + Xanthosine 5'-phosphate in the cytosol. IMP dehydrogenase (EC 1.1.1.205), encoded by WP_055585985.1 or WP_055586210.1 or WP_055586622.1 or WP_055590912.1 or (WP_055586205.1 and WP_055586210.1 and WP_055590470.1).
- ATP + Ammonium + Xanthosine 5'-phosphate → AMP + GMP + 2 H+ + Diphosphate in the cytosol. GMP synthase (EC 6.3.5.2), encoded by WP_079063629.1.
- ATP + L-Glutamine + H2O + Xanthosine 5'-phosphate → AMP + L-Glutamate + GMP + 2 H+ + Diphosphate in the cytosol. GMP synthase (EC 6.3.5.2), encoded by WP_055588699.1 or WP_079063629.1.
- H+ + Orotidine 5'-phosphate → CO2 + UMP in the cytosol. Orotidine-5'-phosphate decarboxylase (EC 4.1.1.23), encoded by WP_055588797.1.
- 5-amino-1-(5-phospho-D-ribosyl)imidazole-4-carboxylate + L-Aspartate + ATP → (S)-2-[5-Amino-1-(5-phospho-D-ribosyl)imidazole-4-carboxamido]succinate + ADP + H+ + Phosphate in the cytosol. Phosphoribosylaminoimidazolesuccinocarboxamide synthase (EC 6.3.2.6), encoded by WP_055586312.1 or WP_055589304.1.

Subsystem: Purine and Pyrimidine Biosynthesis